Tricarboxylic acid cycle in Tsuneonella aeria

Class: Carbohydrate metabolism. Proteins placed by automatic annotation (unreviewed entries).

Sub-pathway: isocitrate from oxaloacetate
Step 1 of 2: citrate synthase (unknown stereospecificity) (EC 2.3.3.16); citrate (Si)-synthase (EC 2.3.3.1). Genes: GRI40_02570 (A0A6I4TBG9)
  oxaloacetate + acetyl-CoA + H2O = citrate + CoA + H(+) [RHEA:16845]
Step 2 of 2: aconitate hydratase (EC 4.2.1.3); 2-methylisocitrate dehydratase (EC 4.2.1.99). Genes: acnA (GRI40_07105, A0A6I4TEY9)
  citrate = D-threo-isocitrate [RHEA:10336]
  (2S,3R)-3-hydroxybutane-1,2,3-tricarboxylate = 2-methyl-cis-aconitate + H2O [RHEA:17941]

Sub-pathway: succinate from succinyl-CoA (ligase route)
Step 1 of 1: succinate--CoA ligase (ADP-forming) (EC 6.2.1.5); succinate--CoA ligase (GDP-forming) (EC 6.2.1.4). Genes: sucD (GRI40_03015, A0A6I4TAQ2)
  succinate + ATP + CoA = succinyl-CoA + ADP + phosphate [RHEA:17661]
  GTP + succinate + CoA = succinyl-CoA + GDP + phosphate [RHEA:22120]
Step 1 of 1: succinate--CoA ligase (ADP-forming) (EC 6.2.1.5); succinate--CoA ligase (GDP-forming) (EC 6.2.1.4); malate--CoA ligase (EC 6.2.1.9). Genes: sucC (GRI40_08740, A0A6I4TFQ8)
  succinate + ATP + CoA = succinyl-CoA + ADP + phosphate [RHEA:17661]
  GTP + succinate + CoA = succinyl-CoA + GDP + phosphate [RHEA:22120]
  (S)-malate + ATP + CoA = (S)-malyl-CoA + ADP + phosphate [RHEA:26193]

Sub-pathway: fumarate from succinate (eukaryal route)
Step 1 of 1: succinate dehydrogenase (EC 1.3.5.1). Genes: GRI40_00690 (A0A6I4T837), sdhB (GRI40_02785, A0A6I4TBV8)
  a quinone + succinate = fumarate + a quinol [RHEA:40523]

Sub-pathway: (S)-malate from fumarate
Step 1 of 1: fumarate hydratase (EC 4.2.1.2). Genes: fumC (GRI40_04890, A0A6I4TDV3)
  (S)-malate = fumarate + H2O [RHEA:12460]

Not placed at a step:
Other members. Genes: sdhD (GRI40_00685, A0A6I4TBG4)
